One subsystem of EMBL GEMs Chitinophaga niabensis DSM 24787, a genome-scale metabolic model of Chitinophaga niabensis DSM 24787: 88 reactions and 18 genes.
The model file names no subsystems; reactions are grouped by the subsystem or pathway that their identifiers have in BiGG, VMH, KEGG or MetaCyc, so a group may be only a fragment of its pathway.

reaction | equation | compartment | EC | gene rule | PMID
Acyl-(acyl carrier protein):phosphate acyltransferase (C12:0) | Dodecanoyl-ACP (n-C12:0ACP) + H+ + Phosphate => Acyl carrier protein + Dodecanoly-phosphate (n-C12:0) | cytosol | - | WP_074239521.1 | -
Acyl-phosphate:glycerol-3-phosphate acyltransferase (C12:0) | Dodecanoly-phosphate (n-C12:0) + Glycerol 3-phosphate => 1-dodecanoyl-sn-glycerol 3-phosphate + H+ + Phosphate | cytosol | - | WP_074242952.1 | -
1-tetradecanoyl-sn-glycerol 3-phosphate O-acyltransferase (n-C12:0) | 1-dodecanoyl-sn-glycerol 3-phosphate + Dodecanoyl-ACP (n-C12:0ACP) => Acyl carrier protein + 1,2-didodecanoyl-sn-glycerol 3-phosphate | cytosol | 2.3.1.51 | WP_074239841.1 or WP_074243270.1 | -
CDP-diacylglycerol synthetase (n-C12:0) | CTP + H+ + 1,2-didodecanoyl-sn-glycerol 3-phosphate => CDP-1,2-didodecanoylglycerol + Diphosphate | cytosol | 2.7.7.41 | WP_074238535.1 or WP_074241685.1 | -
Phosphatidylserine syntase (n-C12:0) | CDP-1,2-didodecanoylglycerol + L-Serine => CMP + H+ + Phosphatidylserine (didodecanoyl, n-C12:0) | cytosol | 2.7.8.8 | WP_074240265.1 | -
Phosphatidylserine decarboxylase (n-C12:0) | H+ + Phosphatidylserine (didodecanoyl, n-C12:0) => CO2 + Phosphatidylethanolamine (didodecanoyl, n-C12:0) | cytosol | 4.1.1.65 | WP_074241686.1 | -
Acyl-(acyl carrier protein):phosphate acyltransferase (C14:0) | H+ + Myristoyl-ACP (n-C14:0ACP) + Phosphate => Acyl carrier protein + Tetradecanoyl-phosphate (n-C14:0) | cytosol | - | WP_074239521.1 | -
Acyl-phosphate:glycerol-3-phosphate acyltransferase (C14:0) | Glycerol 3-phosphate + Tetradecanoyl-phosphate (n-C14:0) => 1-tetradecanoyl-sn-glycerol 3-phosphate + H+ + Phosphate | cytosol | - | WP_074242952.1 | -
1-tetradecanoyl-sn-glycerol 3-phosphate O-acyltransferase (n-C14:0) | 1-tetradecanoyl-sn-glycerol 3-phosphate + Myristoyl-ACP (n-C14:0ACP) => Acyl carrier protein + 1,2-ditetradecanoyl-sn-glycerol 3-phosphate | cytosol | 2.3.1.51 | WP_074239841.1 | -
CDP-diacylglycerol synthetase (n-C14:0) | CTP + H+ + 1,2-ditetradecanoyl-sn-glycerol 3-phosphate => CDP-1,2-ditetradecanoylglycerol + Diphosphate | cytosol | 2.7.7.41 | WP_074238535.1 or WP_074241685.1 | -
Phosphatidylserine syntase (n-C14:0) | CDP-1,2-ditetradecanoylglycerol + L-Serine => CMP + H+ + Phosphatidylserine (ditetradecanoyl, n-C14:0) | cytosol | - | WP_074240265.1 | -
Phosphatidylserine decarboxylase (n-C14:0) | H+ + Phosphatidylserine (ditetradecanoyl, n-C14:0) => CO2 + Phosphatidylethanolamine (ditetradecanoyl, n-C14:0) | cytosol | - | WP_074241686.1 | -
Acyl-(acyl carrier protein):phosphate acyltransferase (C14:1) | H+ + Phosphate + Cis-tetradec-7-enoyl-[acyl-carrier protein] (n-C14:1) => Acyl carrier protein + Tetradecanoyl-phosphate (n-C14:1) | cytosol | - | WP_074239521.1 | -
Acyl-phosphate:glycerol-3-phosphate acyltransferase (C14:1) | Glycerol 3-phosphate + Tetradecanoyl-phosphate (n-C14:1) => 1-tetradec-7-enoyl-sn-glycerol 3-phosphate + H+ + Phosphate | cytosol | - | WP_074242952.1 | -
1-tetradec-7-enoyl-sn-glycerol 3-phosphate O-acyltransferase (n-C14:1) | 1-tetradec-7-enoyl-sn-glycerol 3-phosphate + Cis-tetradec-7-enoyl-[acyl-carrier protein] (n-C14:1) => Acyl carrier protein + 1,2-ditetradec-7-enoyl-sn-glycerol 3-phosphate | cytosol | 2.3.1.51 | WP_074239841.1 | -
CDP-diacylglycerol synthetase (n-C14:1) | CTP + H+ + 1,2-ditetradec-7-enoyl-sn-glycerol 3-phosphate => CDP-1,2-ditetradec-7-enoylglycerol + Diphosphate | cytosol | 2.7.7.41 | WP_074241685.1 | -
Phosphatidylserine syntase (n-C14:1) | CDP-1,2-ditetradec-7-enoylglycerol + L-Serine => CMP + H+ + Phosphatidylserine (ditetradec-7-enoyl, n-C14:1) | cytosol | - | - | -
Phosphatidylserine decarboxylase (n-C14:1) | H+ + Phosphatidylserine (ditetradec-7-enoyl, n-C14:1) => CO2 + Phosphatidylethanolamine (ditetradec-7-enoyl, n-C14:1) | cytosol | - | WP_074241686.1 | -
Acyl-(acyl carrier protein):phosphate acyltransferase (C16:0) | H+ + Palmitoyl-ACP (n-C16:0ACP) + Phosphate => Acyl carrier protein + Hexadecanoyl-phosphate (n-C16:0) | cytosol | - | WP_074239521.1 | -
Acyl-phosphate:glycerol-3-phosphate acyltransferase (C16:0) | Glycerol 3-phosphate + Hexadecanoyl-phosphate (n-C16:0) => 1-hexadecanoyl-sn-glycerol 3-phosphate + H+ + Phosphate | cytosol | - | WP_074242952.1 | -
1-hexadecanoyl-sn-glycerol 3-phosphate O-acyltransferase (n-C16:0) | 1-hexadecanoyl-sn-glycerol 3-phosphate + Palmitoyl-ACP (n-C16:0ACP) => Acyl carrier protein + 1,2-dihexadecanoyl-sn-glycerol 3-phosphate | cytosol | 2.3.1.51 | WP_074239841.1 or WP_074243270.1 | -
CDP-diacylglycerol synthetase (n-C16:0) | CTP + H+ + 1,2-dihexadecanoyl-sn-glycerol 3-phosphate => CDP-1,2-dihexadecanoylglycerol + Diphosphate | cytosol | 2.7.7.41 | WP_074238535.1 or WP_074241685.1 | -
CDPPT160 | CDP-1,2-dihexadecanoylglycerol + Myo-Inositol => CMP + H+ + Phosphatidyl 1D myo inositol | cytosol | - | - | -
Phosphatidylserine syntase (n-C16:0) | CDP-1,2-dihexadecanoylglycerol + L-Serine => CMP + H+ + Phosphatidylserine (dihexadecanoyl, n-C16:0) | cytosol | 2.7.8.8 | WP_074240265.1 | -
Phosphatidylserine decarboxylase (n-C16:0) | H+ + Phosphatidylserine (dihexadecanoyl, n-C16:0) => CO2 + Phosphatidylethanolamine (dihexadecanoyl, n-C16:0) | cytosol | 4.1.1.65 | WP_074241686.1 | -
Phosphatidate phosphatase (n-C16:0) | H2O + 1,2-dihexadecanoyl-sn-glycerol 3-phosphate => 1,2-Diacyl-sn-glycerol (dihexadecanoyl, n-C16:0) + Phosphate | cytosol | 3.1.3.4 | WP_074239256.1 | -
Diacylglycerol kinase (n-C16:0) | 1,2-Diacyl-sn-glycerol (dihexadecanoyl, n-C16:0) + ATP => ADP + H+ + 1,2-dihexadecanoyl-sn-glycerol 3-phosphate | cytosol | 2.7.1.107 | WP_074241238.1 or WP_074241319.1 | -
Acyl-(acyl carrier protein):phosphate acyltransferase (C16:1) | H+ + Cis-hexadec-9-enoyl-[acyl-carrier protein] (n-C16:1) + Phosphate => Acyl carrier protein + Hexadecanoyl-phosphate (n-C16:1) | cytosol | - | WP_074239521.1 | -
Acyl-phosphate:glycerol-3-phosphate acyltransferase (C16:1) | Glycerol 3-phosphate + Hexadecanoyl-phosphate (n-C16:1) => 1-hexadec-9-enoyl-sn-glycerol 3-phosphate + H+ + Phosphate | cytosol | - | WP_074242952.1 | -
1-hexadec-7-enoyl-sn-glycerol 3-phosphate O-acyltransferase (n-C16:1) | 1-hexadec-9-enoyl-sn-glycerol 3-phosphate + Cis-hexadec-9-enoyl-[acyl-carrier protein] (n-C16:1) => Acyl carrier protein + 1,2-dihexadec-9-enoyl-sn-glycerol 3-phosphate | cytosol | 2.3.1.51 | WP_074239841.1 or WP_074243270.1 | -
CDP-diacylglycerol synthetase (n-C16:1) | CTP + H+ + 1,2-dihexadec-9-enoyl-sn-glycerol 3-phosphate => CDP-1,2-dihexadec-9-enoylglycerol + Diphosphate | cytosol | 2.7.7.41 | WP_074238535.1 or WP_074241685.1 | -
Phosphatidylglycerol synthase (n-C16:1) | CDP-1,2-dihexadec-9-enoylglycerol + Glycerol 3-phosphate => CMP + H+ + Phosphatidylglycerophosphate (dihexadec-9-enoyl, n-C16:1) | cytosol | 2.7.8.5 | - | -
Phosphatidylserine syntase (n-C16:1) | CDP-1,2-dihexadec-9-enoylglycerol + L-Serine => CMP + H+ + Phosphatidylserine (dihexadec-9-enoyl, n-C16:1) | cytosol | 2.7.8.8 | WP_074240265.1 | -
Phosphatidylserine decarboxylase (n-C16:1) | H+ + Phosphatidylserine (dihexadec-9-enoyl, n-C16:1) => CO2 + Phosphatidylethanolamine (dihexadec-9enoyl, n-C16:1) | cytosol | 4.1.1.65 | WP_074241686.1 | -
Acyl-(acyl carrier protein):phosphate acyltransferase (C18:0) | H+ + Octadecanoyl-ACP (n-C18:0ACP) + Phosphate => Acyl carrier protein + Octadecanoyl-phosphate (n-C18:0) | cytosol | - | WP_074239521.1 | -
Acyl-phosphate:glycerol-3-phosphate acyltransferase (C18:0) | Glycerol 3-phosphate + Octadecanoyl-phosphate (n-C18:0) => 1-octadecanoyl-sn-glycerol 3-phosphate + H+ + Phosphate | cytosol | - | WP_074242952.1 | -
1-octadecanoyl-sn-glycerol 3-phosphate O-acyltransferase (n-C18:0) | 1-octadecanoyl-sn-glycerol 3-phosphate + Octadecanoyl-ACP (n-C18:0ACP) => Acyl carrier protein + 1,2-dioctadecanoyl-sn-glycerol 3-phosphate | cytosol | 2.3.1.51 | WP_074239841.1 or WP_074243270.1 | -
CDP-diacylglycerol synthetase (n-C18:0) | CTP + H+ + 1,2-dioctadecanoyl-sn-glycerol 3-phosphate => CDP-1,2-dioctadecanoylglycerol + Diphosphate | cytosol | 2.7.7.41 | WP_074238535.1 or WP_074241685.1 | -
Phosphatidylserine syntase (n-C18:0) | CDP-1,2-dioctadecanoylglycerol + L-Serine => CMP + H+ + Phosphatidylserine (dioctadecanoyl, n-C18:0) | cytosol | 2.7.8.8 | WP_074240265.1 | -
Phosphatidylserine decarboxylase (n-C18:0) | H+ + Phosphatidylserine (dioctadecanoyl, n-C18:0) => CO2 + Phosphatidylethanolamine (dioctadecanoyl, n-C18:0) | cytosol | 4.1.1.65 | WP_074241686.1 | -
Acyl-(acyl carrier protein):phosphate acyltransferase (C18:1) | H+ + Cis-octadec-11-enoyl-[acyl-carrier protein] (n-C18:1) + Phosphate => Acyl carrier protein + Octadecanoyl-phosphate (n-C18:1) | cytosol | - | WP_074239521.1 | -
Acyl-phosphate:glycerol-3-phosphate acyltransferase (C18:1) | Glycerol 3-phosphate + Octadecanoyl-phosphate (n-C18:1) => 1-octadec-11-enoyl-sn-glycerol 3-phosphate + H+ + Phosphate | cytosol | - | WP_074242952.1 | -
1-octadec-7-enoyl-sn-glycerol 3-phosphate O-acyltransferase (n-C18:1) | 1-octadec-11-enoyl-sn-glycerol 3-phosphate + Cis-octadec-11-enoyl-[acyl-carrier protein] (n-C18:1) => Acyl carrier protein + 1,2-dioctadec-11-enoyl-sn-glycerol 3-phosphate | cytosol | 2.3.1.51 | WP_074239841.1 or WP_074243270.1 | -
CDP-diacylglycerol synthetase (n-C18:1) | CTP + H+ + 1,2-dioctadec-11-enoyl-sn-glycerol 3-phosphate => CDP-1,2-dioctadec-11-enoylglycerol + Diphosphate | cytosol | 2.7.7.41 | WP_074238535.1 or WP_074241685.1 | -
Phosphatidylglycerol synthase (n-C18:1) | CDP-1,2-dioctadec-11-enoylglycerol + Glycerol 3-phosphate => CMP + H+ + Phosphatidylglycerophosphate (dioctadec-11-enoyl, n-C18:1) | cytosol | 2.7.8.5 | - | -
Phosphatidylserine syntase (n-C18:1) | CDP-1,2-dioctadec-11-enoylglycerol + L-Serine => CMP + H+ + Phosphatidylserine (dioctadec-11-enoyl, n-C18:1) | cytosol | 2.7.8.8 | WP_074240265.1 | -
Phosphatidylserine decarboxylase (n-C18:1) | H+ + Phosphatidylserine (dioctadec-11-enoyl, n-C18:1) => CO2 + Phosphatidylethanolamine (dioctadec-11-enoyl, n-C18:1) | cytosol | 4.1.1.65 | WP_074241686.1 | -
Diacylglycerol kinase (n-C12:0) | 1,2-Diacyl-sn-glycerol (didodecanoyl, n-C12:0) + ATP => ADP + H+ + 1,2-didodecanoyl-sn-glycerol 3-phosphate | cytosol | - | WP_074241238.1 or WP_074241319.1 | -
Diacylglycerol kinase (n-C14:0) | 1,2-Diacyl-sn-glycerol (ditetradecanoyl, n-C14:0) + ATP => ADP + H+ + 1,2-ditetradecanoyl-sn-glycerol 3-phosphate | cytosol | - | WP_074241238.1 or WP_074241319.1 | -
Diacylglycerol kinase (n-C14:1) | 1,2-Diacyl-sn-glycerol (ditetradec-7-enoyl, n-C14:1) + ATP => ADP + H+ + 1,2-ditetradec-7-enoyl-sn-glycerol 3-phosphate | cytosol | - | WP_074241238.1 or WP_074241319.1 | -
Diacylglycerol kinase (n-C16:1) | 1,2-Diacyl-sn-glycerol (dihexadec-9-enoyl, n-C16:1) + ATP => ADP + H+ + 1,2-dihexadec-9-enoyl-sn-glycerol 3-phosphate | cytosol | - | WP_074241238.1 or WP_074241319.1 | -
Diacylglycerol kinase (n-C18:0) | 1,2-Diacyl-sn-glycerol (dioctadecanoyl, n-C18:0) + ATP => ADP + H+ + 1,2-dioctadecanoyl-sn-glycerol 3-phosphate | cytosol | - | WP_074241238.1 or WP_074241319.1 | -
Diacylglycerol kinase (n-C18:1) | 1,2-Diacyl-sn-glycerol (dioctadec-11-enoyl, n-C18:1) + ATP => ADP + H+ + 1,2-dioctadec-11-enoyl-sn-glycerol 3-phosphate | cytosol | - | WP_074241238.1 or WP_074241319.1 | -
Lysophospholipase L2 (2-acylglycerophosphoethanolamine, n-C12:0) | 2-Acyl-sn-glycero-3-phosphoethanolamine (n-C12:0) + H2O => Dodecanoate (n-C12:0) + Sn-Glycero-3-phosphoethanolamine + H+ | cytosol | - | - | -
2-acyl-glycerophospho-glycerol acyltransferase (n-C12:0) | 2-Acyl-sn-glycero-3-phosphoglycerol (n-C12:0) + ATP + Dodecanoate (n-C12:0) => AMP + Phosphatidylglycerol (didodecanoyl, n-C12:0) + Diphosphate | cytosol | - | - | -
Glycerophosphodiester phosphodiesterase (Glycerophosphoethanolamine) | Sn-Glycero-3-phosphoethanolamine + H2O => Ethanolamine + Glycerol 3-phosphate + H+ | cytosol | 3.1.4.46 | WP_074237458.1 or WP_074238198.1 or WP_074239945.1 or WP_074240786.1 or WP_074241941.1 | -
Glycerol-3-phosphate dehydrogenase (NAD) | Glycerol 3-phosphate + NAD+ <=> Dihydroxyacetone phosphate + H+ + NADH | cytosol | 1.1.1.94 | WP_074241351.1 | -
Lysophospholipase L2 (2-acylglycerophosphoethanolamine, n-C14:0) | 2-Acyl-sn-glycero-3-phosphoethanolamine (n-C14:0) + H2O => Sn-Glycero-3-phosphoethanolamine + H+ + Tetradecanoate (n-C14:0) | cytosol | - | - | -
2-acyl-glycerophospho-glycerol acyltransferase (n-C14:0) | 2-Acyl-sn-glycero-3-phosphoglycerol (n-C14:0) + ATP + Tetradecanoate (n-C14:0) => AMP + Phosphatidylglycerol (ditetradecanoyl, n-C14:0) + Diphosphate | cytosol | - | - | -
Lysophospholipase L2 (2-acylglycerophosphoethanolamine, n-C14:1) | 2-Acyl-sn-glycero-3-phosphoethanolamine (n-C14:1) + H2O => Sn-Glycero-3-phosphoethanolamine + H+ + Tetradecenoate (n-C14:1) | cytosol | - | - | -
2-acyl-glycerophospho-glycerol acyltransferase (n-C14:1) | 2-Acyl-sn-glycero-3-phosphoglycerol (n-C14:1) + ATP + Tetradecenoate (n-C14:1) => AMP + Phosphatidylglycerol (ditetradec-7-enoyl, n-C14:1) + Diphosphate | cytosol | - | - | -
Lysophospholipase L2 (2-acylglycerophosphoethanolamine, n-C16:0) | 2-Acyl-sn-glycero-3-phosphoethanolamine (n-C16:0) + H2O => Sn-Glycero-3-phosphoethanolamine + H+ + Hexadecanoate (n-C16:0) | cytosol | 3.1.1.5 | WP_074238600.1 | -
2-acyl-glycerophospho-glycerol acyltransferase (n-C16:0) | 2-Acyl-sn-glycero-3-phosphoglycerol (n-C16:0) + ATP + Hexadecanoate (n-C16:0) => AMP + Phosphatidylglycerol (dihexadecanoyl, n-C16:0) + Diphosphate | cytosol | - | - | -
Lysophospholipase L2 (2-acylglycerophosphoethanolamine, n-C18:0) | 2-Acyl-sn-glycero-3-phosphoethanolamine (n-C18:0) + H2O => Sn-Glycero-3-phosphoethanolamine + H+ + Octadecanoate (n-C18:0) | cytosol | 3.1.1.5 | WP_074238600.1 | -
Lysophospholipase L2 (2-acylglycerophosphoglycerol, n-C16:1) | 2-Acyl-sn-glycero-3-phosphoglycerol (n-C16:1) + H2O => Glycerophosphoglycerol + H+ + Hexadecenoate (n-C16:1) | cytosol | - | - | -
Glycerophosphodiester phosphodiesterase (Glycerophosphoglycerol) | Glycerophosphoglycerol + H2O => Glycerol + Glycerol 3-phosphate + H+ | cytosol | 3.1.4.46 | WP_074238198.1 or WP_074239945.1 or WP_074240786.1 or WP_074241941.1 | -
Lysophospholipase L2 (2-acylglycerophosphoglycerol, n-C18:1) | 2-Acyl-sn-glycero-3-phosphoglycerol (n-C18:1) + H2O => Glycerophosphoglycerol + H+ + Octadecenoate (n-C18:1) | cytosol | - | - | -
Phosphatidate phosphatase (periplasmic, n-C12:0) | H2O + 1,2-didodecanoyl-sn-glycerol 3-phosphate => 1,2-Diacyl-sn-glycerol (didodecanoyl, n-C12:0) + Phosphate | periplasm | - | - | -
Phosphatidate phosphatase (periplasmic, n-C14:0) | H2O + 1,2-ditetradecanoyl-sn-glycerol 3-phosphate => 1,2-Diacyl-sn-glycerol (ditetradecanoyl, n-C14:0) + Phosphate | periplasm | - | - | -
Phosphatidate phosphatase (periplasmic, n-C14:1) | H2O + 1,2-ditetradec-7-enoyl-sn-glycerol 3-phosphate => 1,2-Diacyl-sn-glycerol (ditetradec-7-enoyl, n-C14:1) + Phosphate | periplasm | - | - | -
Phosphatidate phosphatase (periplasmic, n-C16:1) | H2O + 1,2-dihexadec-9-enoyl-sn-glycerol 3-phosphate => 1,2-Diacyl-sn-glycerol (dihexadec-9-enoyl, n-C16:1) + Phosphate | periplasm | - | - | -
Phosphatidate phosphatase (periplasmic, n-C18:0) | H2O + 1,2-dioctadecanoyl-sn-glycerol 3-phosphate => 1,2-Diacyl-sn-glycerol (dioctadecanoyl, n-C18:0) + Phosphate | periplasm | - | - | -
Phosphatidate phosphatase (periplasmic, n-C18:1) | H2O + 1,2-dioctadec-11-enoyl-sn-glycerol 3-phosphate => 1,2-Diacyl-sn-glycerol (dioctadec-11-enoyl, n-C18:1) + Phosphate | periplasm | - | - | -
Phosphatidylglycerol phosphate phosphatase (periplasm, n-C16:1) | H2O + Phosphatidylglycerophosphate (dihexadec-9-enoyl, n-C16:1) => Phosphatidylglycerol (dihexadec-9-enoyl, n-C16:1) + Phosphate | periplasm | 3.1.3.27 | - | -
Phospholipase A1 (phosphatidylglycerol, n-C16:1) (periplasm) | H2O + Phosphatidylglycerol (dihexadec-9-enoyl, n-C16:1) => 2-Acyl-sn-glycero-3-phosphoglycerol (n-C16:1) + H+ + Hexadecenoate (n-C16:1) | periplasm | - | - | -
Phosphatidylglycerol phosphate phosphatase (periplasm, n-C18:1) | H2O + Phosphatidylglycerophosphate (dioctadec-11-enoyl, n-C18:1) => Phosphatidylglycerol (dioctadec-11-enoyl, n-C18:1) + Phosphate | periplasm | 3.1.3.27 | - | -
Phospholipase A1 (phosphatidylglycerol, n-C18:1) (periplasm) | H2O + Phosphatidylglycerol (dioctadec-11-enoyl, n-C18:1) => 2-Acyl-sn-glycero-3-phosphoglycerol (n-C18:1) + H+ + Octadecenoate (n-C18:1) | periplasm | - | - | -
Phospholipase A1 (phosphatidylethanolamine, n-C12:0) (periplasm) | H2O + Phosphatidylethanolamine (didodecanoyl, n-C12:0) => 2-Acyl-sn-glycero-3-phosphoethanolamine (n-C12:0) + Dodecanoate (n-C12:0) + H+ | periplasm | - | - | -
Phospholipase A1 (phosphatidylethanolamine, n-C14:0) (periplasm) | H2O + Phosphatidylethanolamine (ditetradecanoyl, n-C14:0) => 2-Acyl-sn-glycero-3-phosphoethanolamine (n-C14:0) + H+ + Tetradecanoate (n-C14:0) | periplasm | - | - | -
Phospholipase A1 (phosphatidylethanolamine, n-C14:1) (periplasm) | H2O + Phosphatidylethanolamine (ditetradec-7-enoyl, n-C14:1) => 2-Acyl-sn-glycero-3-phosphoethanolamine (n-C14:1) + H+ + Tetradecenoate (n-C14:1) | periplasm | - | - | -
Phospholipase A1 (phosphatidylethanolamine, n-C16:0) (periplasm) | H2O + Phosphatidylethanolamine (dihexadecanoyl, n-C16:0) => 2-Acyl-sn-glycero-3-phosphoethanolamine (n-C16:0) + H+ + Hexadecanoate (n-C16:0) | periplasm | 3.1.1.32 | - | -
Phospholipase A1 (phosphatidylethanolamine, n-C18:0) (periplasm) | H2O + Phosphatidylethanolamine (dioctadecanoyl, n-C18:0) => 2-Acyl-sn-glycero-3-phosphoethanolamine (n-C18:0) + H+ + Octadecanoate (n-C18:0) | periplasm | 3.1.1.32 | - | -
Phospholipase A1 (phosphatidylglycerol, n-C12:0) (periplasm) | H2O + Phosphatidylglycerol (didodecanoyl, n-C12:0) => 2-Acyl-sn-glycero-3-phosphoglycerol (n-C12:0) + Dodecanoate (n-C12:0) + H+ | periplasm | - | - | -
Phospholipase A1 (phosphatidylglycerol, n-C14:0) (periplasm) | H2O + Phosphatidylglycerol (ditetradecanoyl, n-C14:0) => 2-Acyl-sn-glycero-3-phosphoglycerol (n-C14:0) + H+ + Tetradecanoate (n-C14:0) | periplasm | - | - | -
Phospholipase A1 (phosphatidylglycerol, n-C14:1) (periplasm) | H2O + Phosphatidylglycerol (ditetradec-7-enoyl, n-C14:1) => 2-Acyl-sn-glycero-3-phosphoglycerol (n-C14:1) + H+ + Tetradecenoate (n-C14:1) | periplasm | - | - | -
Phospholipase A1 (phosphatidylglycerol, n-C16:0) (periplasm) | H2O + Phosphatidylglycerol (dihexadecanoyl, n-C16:0) => 2-Acyl-sn-glycero-3-phosphoglycerol (n-C16:0) + H+ + Hexadecanoate (n-C16:0) | periplasm | - | - | -
Phospholipase A2 (phosphatidate, n-C16:0) (periplasm) | H2O + 1,2-dihexadecanoyl-sn-glycerol 3-phosphate => 1-hexadecanoyl-sn-glycerol 3-phosphate + H+ + Hexadecanoate (n-C16:0) | periplasm | 3.1.1.4 | - | -
Lysophospholipase L1 (2-acylglycerophosphotidate, n-C16:0) (periplasm) | 1-hexadecanoyl-sn-glycerol 3-phosphate + H2O => Glycerol 3-phosphate + H+ + Hexadecanoate (n-C16:0) | periplasm | 3.1.1.5 | - | -

Subsystem: Glycerophospholipid metabolism